# Protein modification > phosphorylation > TKL protein kinase superfamily > MLK protein kinase families > protein kinase (MLK-I)

Organism: Beta vulgaris subsp. vulgaris
Source: MapMan bin assignment (MapMan store resource 534)

Genes assigned to this bin (1):
- bv2_023940_pwrn

Identifier: 18.4.1.31.1
Parent bin: Protein modification > phosphorylation > TKL protein kinase superfamily > MLK protein kinase families
